# Porphyrin metabolism - Helicobacter enhydrae
KEGG pathway het00860
Organism: Helicobacter enhydrae (Prokaryotes > Bacteria > Campylobacterota > Helicobacter)
The steps and any description are KEGG's general ones. This genome's genes are matched to them by orthology.
Class: Metabolism > Metabolism of cofactors and vitamins

## Heme biosynthesis, plants and bacteria, glutamate => heme (module M00121, partly present)
1) L-Glutamate => L-Glutamyl-tRNA(Glu). tRNA(Glu) + L-Glutamate + ATP <=> L-Glutamyl-tRNA(Glu) + Diphosphate + AMP (R05578, EC 6.1.1.17). Catalysed by glutamyl-tRNA synthetase: BBW65_03100.
2) L-Glutamyl-tRNA(Glu) => (S)-4-Amino-5-oxopentanoate. L-Glutamyl-tRNA(Glu) + NADPH + H+ <=> (S)-4-Amino-5-oxopentanoate + tRNA(Glu) + NADP+ (R04109, EC 1.2.1.70). Catalysed by glutamyl-tRNA reductase: BBW65_01035.
3) (S)-4-Amino-5-oxopentanoate => 5-Aminolevulinate. 5-Aminolevulinate <=> (S)-4-Amino-5-oxopentanoate (R02272, EC 5.4.3.8). Catalysed by glutamate-1-semialdehyde 2,1-aminomutase: BBW65_02220, BBW65_04025.
4) 5-Aminolevulinate => Porphobilinogen. 2 5-Aminolevulinate <=> Porphobilinogen + 2 H2O (R00036, EC 4.2.1.24). Catalysed by porphobilinogen synthase: BBW65_02390.
5) Porphobilinogen => Hydroxymethylbilane. 4 Porphobilinogen + H2O <=> Hydroxymethylbilane + 4 Ammonia (R00084, EC 2.5.1.61). Catalysed by hydroxymethylbilane synthase: BBW65_01050.
6) Hydroxymethylbilane => Uroporphyrinogen III. Reaction R03165. No gene is listed for this step.
7) Uroporphyrinogen III => Coproporphyrinogen III. Uroporphyrinogen III <=> Coproporphyrinogen III + 4 CO2 (R03197, EC 4.1.1.37). Catalysed by uroporphyrinogen decarboxylase: BBW65_06120.
8) Coproporphyrinogen III => Protoporphyrinogen IX. Coproporphyrinogen III + 2 S-Adenosyl-L-methionine <=> Protoporphyrinogen IX + 2 CO2 + 2 L-Methionine + 2 5'-Deoxyadenosine (R06895, EC 1.3.98.3). Catalysed by oxygen-independent coproporphyrinogen III oxidase: BBW65_01475.
9) Protoporphyrinogen IX => Protoporphyrin. Protoporphyrinogen IX + 3 Acceptor <=> Protoporphyrin + 3 Reduced acceptor (R12605, EC 1.3.99.-). Catalysed by protoporphyrinogen IX oxidase: BBW65_06770.
10) Protoporphyrin => Heme. Protoporphyrin + Fe2+ <=> Heme + 2 H+ (R00310, EC 4.98.1.1). Catalysed by protoporphyrin/coproporphyrin ferrochelatase: BBW65_06260.

## Further reactions
Coproporphyrin III => Fe-coproporphyrin III. Fe-coproporphyrin III + 2 H+ <=> Coproporphyrin III + Fe2+ (R11329, EC 4.99.1.9). Catalysed by protoporphyrin/coproporphyrin ferrochelatase: BBW65_06260.
Uroporphyrinogen I => Coproporphyrinogen I. Uroporphyrinogen I <=> Coproporphyrinogen I + 4 CO2 (R04972, EC 4.1.1.37). Catalysed by uroporphyrinogen decarboxylase: BBW65_06120.
Heme => Biliverdin-IX-delta + Fe2+. Heme + 3 Reduced acceptor + 3 Oxygen <=> Biliverdin-IX-delta + CO + Fe2+ + 3 Acceptor + 3 H2O (R11816, EC 1.14.99.58). Catalysed by heme oxygenase (biliverdin-IX-beta and delta-forming): BBW65_02860.
Heme => Biliverdin-IX-beta + Fe2+. Heme + 3 Reduced acceptor + 3 Oxygen <=> Biliverdin-IX-beta + CO + Fe2+ + 3 Acceptor + 3 H2O (R11817, EC 1.14.99.58). Catalysed by heme oxygenase (biliverdin-IX-beta and delta-forming): BBW65_02860.
